Pathway: Nicotinate and nicotinamide metabolism - Candidatus Pelagibacter giovannonii
KEGG pathway peg00760
Organism: Candidatus Pelagibacter giovannonii (Prokaryotes > Bacteria > Alphaproteobacteria > Pelagibacter)
Genes are placed on KEGG's reference pathway by orthology. The organism may not use every step.
Class: Metabolism > Metabolism of cofactors and vitamins

[NAD biosynthesis, aspartate => quinolinate => NAD (module M00115, partly present)]
(1) L-Aspartate => Iminoaspartate. Reaction R00481 or R07410 or R07407. No gene is listed for this step.
(2) Iminoaspartate => Quinolinate. Quinolinate + 2 H2O + Orthophosphate <=> Iminoaspartate + Glycerone phosphate (R04292, EC 2.5.1.72). Catalysed by quinolinate synthase: nadA (E5R92_02955).
(3) Quinolinate => Nicotinate D-ribonucleotide. Nicotinate D-ribonucleotide + Diphosphate + CO2 <=> Quinolinate + 5-Phospho-alpha-D-ribose 1-diphosphate (R03348, EC 2.4.2.19). Catalysed by nicotinate-nucleotide pyrophosphorylase (carboxylating): nadC (E5R92_02960).
(4) Nicotinate D-ribonucleotide <=> Deamino-NAD+. ATP + Nicotinate D-ribonucleotide <=> Diphosphate + Deamino-NAD+ (R03005, EC 2.7.7.18). Catalysed by nicotinate-nucleotide adenylyltransferase: nadD (E5R92_05200).
(5) Deamino-NAD+ => NAD+. ATP + Deamino-NAD+ + Ammonia <=> AMP + Diphosphate + NAD+ (R00189, EC 6.3.1.5). Catalysed by NAD+ synthase: nadE (E5R92_00270).

[Further reactions]
* Maleic acid <=> Fumarate (R01087, EC 5.2.1.1). Catalysed by maleate isomerase: E5R92_06555.
* Succinate semialdehyde => Succinate. Succinate semialdehyde + NAD+ + H2O <=> Succinate + NADH + H+ (R00713, EC 1.2.1.16). Catalysed by succinate-semialdehyde dehydrogenase / glutarate-semialdehyde dehydrogenase: E5R92_02245.
* Succinate semialdehyde => Succinate. Succinate semialdehyde + NADP+ + H2O <=> Succinate + NADPH + H+ (R00714, EC 1.2.1.16, 1.2.1.79). Catalysed by succinate-semialdehyde dehydrogenase / glutarate-semialdehyde dehydrogenase: E5R92_02245.
* Nicotinamide D-ribonucleotide <=> NAD+. ATP + Nicotinamide D-ribonucleotide <=> Diphosphate + NAD+ (R00137, EC 2.7.7.18). Catalysed by nicotinate-nucleotide adenylyltransferase: nadD.
* NAD+ => NADP+. ATP + NAD+ <=> ADP + NADP+ (R00104, EC 2.7.1.23). Catalysed by NAD+ kinase: E5R92_00355.
* NAD+ <=> NADP+. NADPH + NAD+ + H+ <=> NADP+ + NADH + H+ (R13176, EC 7.1.1.1). Catalysed by proton-translocating NAD(P)+ transhydrogenase subunit alpha: E5R92_03190, E5R92_03195; proton-translocating NAD(P)+ transhydrogenase subunit beta: E5R92_03185.
* Nicotinamide D-ribonucleotide => Nicotinate D-ribonucleotide. Nicotinamide D-ribonucleotide + H2O <=> Nicotinate D-ribonucleotide + Ammonia (R02322, EC 3.5.1.42). Catalysed by nicotinamide-nucleotide amidase: E5R92_01315.
